FAD biosynthesis in Natronoarchaeum philippinense

Class: Cofactor biosynthesis. Proteins placed by automatic annotation (unreviewed entries).

Sub-pathway: FAD from FMN
Step 1 of 1: FAD synthase (EC 2.7.7.2). Genes: ribL (SAMN06269185_0024, A0A285N0X0)
  FMN + ATP + H(+) = FAD + diphosphate [RHEA:17237]
